L-methionine biosynthesis via de novo pathway in Roseivivax halodurans JCM 10272

Class: Amino-acid biosynthesis. Proteins placed by automatic annotation (unreviewed entries).

Sub-pathway: L-homocysteine from O-succinyl-L-homoserine
Step 1 of 1. Genes: metZ (OCH239_08110, X7ELT0)
  O-succinyl-L-homoserine + hydrogen sulfide = L-homocysteine + succinate [RHEA:27826]

Sub-pathway: L-homoserine from L-aspartate
Step 1 of 3: aspartate kinase (EC 2.7.2.4). Genes: OCH239_02500 (X7EF32)
  L-aspartate + ATP = 4-phospho-L-aspartate + ADP [RHEA:23776]
Step 2 of 3: aspartate-semialdehyde dehydrogenase (EC 1.2.1.11). Genes: asd (OCH239_06825, X7ECU5)
  L-aspartate 4-semialdehyde + phosphate + NADP(+) = 4-phospho-L-aspartate + NADPH + H(+) [RHEA:24284]

Sub-pathway: L-methionine from L-homocysteine (MetH route)
Step 1 of 1: methionine synthase (EC 2.1.1.13). Genes: OCH239_19855 (X7EGK4)
  (6S)-5-methyl-5,6,7,8-tetrahydrofolate + L-homocysteine = (6S)-5,6,7,8-tetrahydrofolate + L-methionine [RHEA:11172]

Sub-pathway: O-acetyl-L-homoserine from L-homoserine
Step 1 of 1: homoserine O-acetyltransferase (EC 2.3.1.31). Genes: metAA (OCH239_01050, X7EKR1)
  L-homoserine + acetyl-CoA = O-acetyl-L-homoserine + CoA [RHEA:13701]

Not placed at a step:
Other members. Genes: OCH239_13585 (X7ECW2)
